Murein Recycling in Pedobacter ruber DSM 24536
Subsystem of EMBL GEMs Pedobacter ruber DSM 24536, a genome-scale metabolic model of Pedobacter ruber DSM 24536. It holds 24 reactions and 13 genes.
The model file names no subsystems; reactions are grouped by the subsystem or pathway that their identifiers have in BiGG, VMH, KEGG or MetaCyc, so a group may be only a fragment of its pathway.

1. D-alanine-D-alanine dipeptidase, EC 3.4.13.22
   D-Alanyl-D-alanine + H2O -> 2 D-Alanine  (cytosol)
   Genes: WP_090703152.1

2. Murein D,D-endopeptidase (murein5px4p) (periplasm)
   H2O + Two disacharide linked murein units, pentapeptide crosslinked tetrapeptide (A2pm->D-ala) (middle of chain) -> Two linked disacharide pentapeptide and tetrapeptide murein units (uncrosslinked, middle of chain)  (periplasm)
   Genes: WP_090703165.1

3. Murein D,D-endopeptidase (murein4px4px4p) (periplasm)
   H2O + Three disacharide linked murein units (tetrapeptide crosslinked tetrapeptide (A2pm->D-ala) & tetrapeptide corsslinked tetrapeptide (A2pm->D-ala)) (middle of chain) -> Three disacharide linked murein units (tetrapeptide crosslinked tetrapeptide (A2pm->D-ala), one uncrosslinked tetrapaptide) (middle of chain)  (periplasm)
   Genes: WP_090703165.1

4. Murein lytic transglycosylase (murein4px4p4p) (periplasm)
   Three disacharide linked murein units (tetrapeptide crosslinked tetrapeptide (A2pm->D-ala), one uncrosslinked tetrapaptide) (middle of chain) -> N-Acetyl-D-glucosamine(anhydrous)N-Acetylmuramyl-tetrapeptide + Two disacharide linked murein units, tetrapeptide corsslinked tetrapeptide (A2pm->D-ala) (middle of chain)  (periplasm)
   Genes: WP_090700195.1

5. GlcNAc-anhMurNAc tetrapeptide transport in via proton symport (periplasm)
   N-Acetyl-D-glucosamine(anhydrous)N-Acetylmuramyl-tetrapeptide [periplasm] + H+ [periplasm] -> N-Acetyl-D-glucosamine(anhydrous)N-Acetylmuramyl-tetrapeptide [cytosol] + H+ [cytosol]

6. N-Acetyl-D-glucosamine(anhydrous)N-Acetylmuramyl-tetrapeptide amidase
   N-Acetyl-D-glucosamine(anhydrous)N-Acetylmuramyl-tetrapeptide + H2O -> L-alanine-D-glutamate-meso-2,6-diaminoheptanedioate-D-alanine + N-Acetyl-D-glucosamine(anhydrous)N-Acetylmuramic acid  (cytosol)
   Genes: WP_090702999.1 or WP_090705938.1

7. Tetrapeptide L,D-carboxypeptidase
   L-alanine-D-glutamate-meso-2,6-diaminoheptanedioate-D-alanine + H2O -> L-alanine-D-glutamate-meso-2,6-diaminoheptanedioate + D-Alanine  (cytosol)
   Genes: WP_090705731.1

8. UDP-N-acetylmuramate:L-alanyl-gamma-D-glutamyl-meso-diaminopimelate ligase
   L-alanine-D-glutamate-meso-2,6-diaminoheptanedioate + ATP + UDP-N-acetylmuramate -> ADP + H+ + Phosphate + UDP-N-acetylmuramoyl-L-alanyl-D-gamma-glutamyl-meso-2,6-diaminopimelate  (cytosol)

9. N-Acetyl-D-glucosamine(anhydrous)N-Acetylmuramyl beta -1,4-N-acetylglucosaminidase
   N-Acetyl-D-glucosamine(anhydrous)N-Acetylmuramic acid + H2O -> N-Acetyl-D-glucosamine + 1,6-anhydrous-N-Acetylmuramate  (cytosol)

10. N-acetylglucosamine kinase, EC 2.7.1.59
   N-Acetyl-D-glucosamine + ATP -> N-Acetyl-D-glucosamine 6-phosphate + ADP + H+  (cytosol)

11. 1,6-anhydrous-N-Acetylmuramate kinase
   1,6-anhydrous-N-Acetylmuramate + ATP + H2O -> N-acetylmuramate 6-phosphate + ADP + H+  (cytosol)
   Genes: WP_090703324.1

12. N-Acetyl-D-glucosamine(anhydrous)N-Acetylmuramyl-tetrapeptide L,D-carboxypeptidase
   N-Acetyl-D-glucosamine(anhydrous)N-Acetylmuramyl-tetrapeptide + H2O -> D-Alanine + N-Acetyl-D-glucosamine(anhydrous)N-Acetylmuramyl-tripeptide  (cytosol)
   Genes: WP_090705731.1

13. N-Acetyl-D-glucosamine(anhydrous)N-Acetylmuramyl-tripeptide amidase
   N-Acetyl-D-glucosamine(anhydrous)N-Acetylmuramyl-tripeptide + H2O -> L-alanine-D-glutamate-meso-2,6-diaminoheptanedioate + N-Acetyl-D-glucosamine(anhydrous)N-Acetylmuramic acid  (cytosol)
   Genes: WP_090702999.1 or WP_090705938.1

14. N-Acetyl-D-glucosamine(anhydrous)N-Acetylmuramyl-tetrapeptide beta -1,4-N-acetylglucosaminidase
   N-Acetyl-D-glucosamine(anhydrous)N-Acetylmuramyl-tetrapeptide + H2O -> N-Acetyl-D-glucosamine + 1,6-anhydrous-N-Acetylmuramyl-tetrapeptide  (cytosol)

15. Anhydrous-N-Acetylmuramyl-tetrapeptide amidase
   1,6-anhydrous-N-Acetylmuramyl-tetrapeptide + H2O -> L-alanine-D-glutamate-meso-2,6-diaminoheptanedioate-D-alanine + 1,6-anhydrous-N-Acetylmuramate  (cytosol)
   Genes: WP_090702999.1 or WP_090705938.1

16. Anhydrous-N-Acetylmuramyl-tetrapeptide L,D-carboxypeptidase
   1,6-anhydrous-N-Acetylmuramyl-tetrapeptide + H2O -> D-Alanine + 1,6-anhydrous-N-Acetylmuramyl-tripeptide  (cytosol)
   Genes: WP_090705731.1

17. Anhydrous-N-Acetylmuramyl-tripeptide amidase
   1,6-anhydrous-N-Acetylmuramyl-tripeptide + H2O -> L-alanine-D-glutamate-meso-2,6-diaminoheptanedioate + 1,6-anhydrous-N-Acetylmuramate  (cytosol)
   Genes: WP_090702999.1 or WP_090705938.1

18. Murein D,D-endopeptidase (murein4px4p) (periplasm)
   H2O + Two disacharide linked murein units, tetrapeptide corsslinked tetrapeptide (A2pm->D-ala) (middle of chain) -> Two linked disacharide tetrapeptide murein units (uncrosslinked, middle of chain)  (periplasm)
   Genes: WP_090703165.1

19. Murein lytic transglycosylase (murein4p4p) (periplasm)
   Two linked disacharide tetrapeptide murein units (uncrosslinked, middle of chain) -> 2 N-Acetyl-D-glucosamine(anhydrous)N-Acetylmuramyl-tetrapeptide  (periplasm)
   Genes: WP_090700195.1

20. Murein L,D-endopeptidase (murein3px3p) (periplasm)
   H2O + Two disacharide linked murein units, tripeptide crosslinked tripeptide (A2pm->A2pm) (middle of chain) -> Two linked disacharide tripeptide murein units (uncrosslinked, middle of chain)  (periplasm)
   Genes: WP_090698324.1 or WP_090700209.1 or WP_090701902.1 or WP_090704825.1 or WP_090704906.1 or WP_090705031.1

21. Murein lytic transglycosylase (murein3p3p) (periplasm)
   Two linked disacharide tripeptide murein units (uncrosslinked, middle of chain) -> 2 N-Acetyl-D-glucosamine(anhydrous)N-Acetylmuramyl-tripeptide  (periplasm)
   Genes: WP_090700195.1

22. GlcNAc-anhMurNAc tripeptide transport in via proton symport (periplasm)
   N-Acetyl-D-glucosamine(anhydrous)N-Acetylmuramyl-tripeptide [periplasm] + H+ [periplasm] -> N-Acetyl-D-glucosamine(anhydrous)N-Acetylmuramyl-tripeptide [cytosol] + H+ [cytosol]

23. Murein L,D-endopeptidase (murein5px3p) (periplasm)
   H2O + Two disacharide linked murein units, pentapeptide corsslinked tripeptide (A2pm->A2pm) (middle of chain) -> Two linked disacharide pentapeptide and tripeptide murein units (uncrosslinked, middle of chain)  (periplasm)
   Genes: WP_090698324.1 or WP_090700209.1 or WP_090701902.1 or WP_090704825.1 or WP_090704906.1 or WP_090705031.1

24. Murein lytic transglycosylase (murein4p3p) (periplasm)
   Two linked disacharide tetrapeptide and tripeptide murein units (uncrosslinked, middle of chain) -> N-Acetyl-D-glucosamine(anhydrous)N-Acetylmuramyl-tripeptide + N-Acetyl-D-glucosamine(anhydrous)N-Acetylmuramyl-tetrapeptide  (periplasm)
   Genes: WP_090700195.1

Genes: WP_090705731.1, WP_090702999.1, WP_090705938.1, WP_090703152.1, WP_090703324.1, WP_090703165.1, WP_090698324.1, WP_090700209.1, WP_090701902.1, WP_090704825.1, WP_090704906.1, WP_090705031.1, WP_090700195.1